phaeogem Pelvetia canaliculata: Reactions with no subsystem (part 4 of 16)
Organism: Pelvetia canaliculata
1295 reactions and 4385 genes.

- L-kynurenine + 2-oxoglutarate => kynurenate + L-glutamate + H2O + H+ in the cytosol. RXN-21858, encoded by (P_canaliculata_contig45259_16866_1 and P_canaliculata_contig716_20706_1) or (P_canaliculata_contig6192_19491_1) or (P_canaliculata_contig23060_11220_1).
- 3-hydroxy-L-kynurenine + 2-oxoglutarate => xanthurenate + L-glutamate + H2O in the cytosol. RXN-21859, encoded by (P_canaliculata_contig45259_16866_1 and P_canaliculata_contig716_20706_1) or (P_canaliculata_contig6192_19491_1) or (P_canaliculata_contig23060_11220_1).
- 2-oxoglutarate + dioxygen + 1-methyl-dATP => dATP + formaldehyde + succinate + CO2 in the cytosol. oxidative DNA demethylase, encoded by (P_canaliculata_contig23375_11339_1) or (P_canaliculata_contig15408_6782_1) or (P_canaliculata_contig1928_9697_1) or (P_canaliculata_contig19574_9812_1) or (P_canaliculata_contig31927_13987_1) or (P_canaliculata_contig734_20904_1 and P_canaliculata_contig17756_8990_1 and P_canaliculata_contig34238_14566_1 and P_canaliculata_contig6905_20375_1 and P_canaliculata_contig6905_20370_1 and P_canaliculata_contig394_15640_1 and P_canaliculata_contig2504_11949_1 and P_canaliculata_contig734_20906_1 and P_canaliculata_contig34148_14537_1 and P_canaliculata_contig2330_11319_1 and P_canaliculata_contig170_8534_1 and P_canaliculata_contig835_22149_1) or (P_canaliculata_contig19574_9812_1 and P_canaliculata_contig19574_9811_1) or (P_canaliculata_contig907_23016_1) or (P_canaliculata_contig19574_9811_1) or (P_canaliculata_contig15408_6782_1 and P_canaliculata_contig61807_19477_1 and P_canaliculata_contig13_3890_1).
- dATP + 2 H2O => 2 phosphate + 2 H+ + dAMP in the cytosol. RXN-14195, encoded by (P_canaliculata_contig476_17315_1) or (P_canaliculata_contig13820_4906_1).
- dATP + 2 hydroxyl radical => 2-hydroxy-dATP + H2O in the cytosol. RXN-14290, no gene assigned.
- 2-hydroxy-dATP + H2O => 2-hydroxy-dAMP + diphosphate + H+ in the cytosol. (2'-deoxy) ribonucleoside 5'-triphosphate pyrophosphohydrolase, encoded by P_canaliculata_contig29999_13468_1 and P_canaliculata_contig45761_16937_1.
- dioxygen + 2-oxoglutarate + N1-methyladenine => adenine + CO2 + formaldehyde + succinate in the cytosol. oxidative DNA demethylase, encoded by (P_canaliculata_contig23375_11339_1) or (P_canaliculata_contig15408_6782_1) or (P_canaliculata_contig1928_9697_1) or (P_canaliculata_contig19574_9812_1) or (P_canaliculata_contig31927_13987_1) or (P_canaliculata_contig19574_9812_1 and P_canaliculata_contig19574_9811_1) or (P_canaliculata_contig907_23016_1) or (P_canaliculata_contig19574_9811_1) or (P_canaliculata_contig15408_6782_1 and P_canaliculata_contig61807_19477_1 and P_canaliculata_contig13_3890_1) or (P_canaliculata_contig734_20904_1 and P_canaliculata_contig17756_8990_1 and P_canaliculata_contig34238_14566_1 and P_canaliculata_contig6905_20375_1 and P_canaliculata_contig6905_20370_1 and P_canaliculata_contig394_15640_1 and P_canaliculata_contig2504_11949_1 and P_canaliculata_contig734_20906_1 and P_canaliculata_contig34148_14537_1 and P_canaliculata_contig2330_11319_1 and P_canaliculata_contig170_8534_1 and P_canaliculata_contig835_22149_1).
- adenine + 2 hydroxyl radical => isoguanine + H2O in the cytosol. RXN-15139, no gene assigned.
- an N1-ethyladenine in DNA + 2-oxoglutarate + dioxygen => an adenine in DNA + acetaldehyde + succinate + CO2 in the cytosol. oxidative DNA demethylase, encoded by (P_canaliculata_contig23375_11339_1) or (P_canaliculata_contig15408_6782_1) or (P_canaliculata_contig1928_9697_1) or (P_canaliculata_contig19574_9812_1) or (P_canaliculata_contig31927_13987_1) or (P_canaliculata_contig19574_9812_1 and P_canaliculata_contig19574_9811_1) or (P_canaliculata_contig907_23016_1) or (P_canaliculata_contig19574_9811_1) or (P_canaliculata_contig15408_6782_1 and P_canaliculata_contig61807_19477_1 and P_canaliculata_contig13_3890_1) or (P_canaliculata_contig734_20904_1 and P_canaliculata_contig17756_8990_1 and P_canaliculata_contig34238_14566_1 and P_canaliculata_contig6905_20375_1 and P_canaliculata_contig6905_20370_1 and P_canaliculata_contig394_15640_1 and P_canaliculata_contig2504_11949_1 and P_canaliculata_contig734_20906_1 and P_canaliculata_contig34148_14537_1 and P_canaliculata_contig2330_11319_1 and P_canaliculata_contig170_8534_1 and P_canaliculata_contig835_22149_1).
- thymine + 2-oxoglutarate + dioxygen => 5-hydroxymethyluracil + succinate + CO2 in the cytosol. Thymine,2-oxoglutarate:oxygen oxidoreductase (7-hydroxylating), encoded by (P_canaliculata_contig1607_7514_1 and P_canaliculata_contig1607_7515_1) or (P_canaliculata_contig1607_7514_1 and P_canaliculata_contig1607_7513_1 and P_canaliculata_contig1607_7515_1) or (P_canaliculata_contig1607_7516_1).
- (R)-lactate + H+ <=> (R)-lactic acid in the cytosol. RXN-22604, no gene assigned.
- (R)-lactic acid <=> (S)-lactic acid in the cytosol. LacR, no gene assigned.
- glutathione + glycyl-glycine => γ-L-glutamyl-glycylglycine + L-cysteinylglycine in the cytosol. RXN-18092, encoded by P_canaliculata_contig100923_174_1 and P_canaliculata_contig71_20618_1 and P_canaliculata_contig7093_20609_1 and P_canaliculata_contig168642_8359_1 and P_canaliculata_contig128110_3643_1 and P_canaliculata_contig52_18041_1.
- 2-(glutathion-S-yl)-hydroquinone + glutathione => hydroquinone + glutathione disulfide in the cytosol. RXN-18402, encoded by P_canaliculata_contig759_21195_1.
- glutathione + 2,2-dichloroacetate => S-(2-chlorocarboxymethyl)-glutathione + chloride + H+ in the cytosol. RXN-19611, encoded by (P_canaliculata_contig269_12506_1) or (P_canaliculata_contig13741_4812_1 and P_canaliculata_contig111285_1473_1 and P_canaliculata_contig85620_22375_1 and P_canaliculata_contig41842_16177_1) or (P_canaliculata_contig6634_20048_1) or (P_canaliculata_contig31267_13827_1) or (P_canaliculata_contig44376_16691_1) or (P_canaliculata_contig9071_23024_1) or (P_canaliculata_contig31651_13936_1) or (P_canaliculata_contig4321_16458_1) or (P_canaliculata_contig23358_11334_1 and P_canaliculata_contig13893_4993_1 and P_canaliculata_contig11737_2246_1) or (P_canaliculata_contig1114_1487_1) or (P_canaliculata_contig33317_14321_1) or (P_canaliculata_contig20923_10418_1) or (P_canaliculata_contig20860_10393_1) or (P_canaliculata_contig14104_5287_1) or (P_canaliculata_contig13741_4812_1) or (P_canaliculata_contig13707_4773_1) or (P_canaliculata_contig21415_10609_1) or (P_canaliculata_contig57360_18820_1) or (P_canaliculata_contig1114_1487_1 and P_canaliculata_contig59_19085_1) or (P_canaliculata_contig41842_16177_1) or (P_canaliculata_contig46110_17012_1) or (P_canaliculata_contig111285_1473_1 and P_canaliculata_contig85620_22375_1) or (P_canaliculata_contig4899_17517_1) or (P_canaliculata_contig759_21195_1) or (P_canaliculata_contig111285_1473_1) or (P_canaliculata_contig23358_11334_1 and P_canaliculata_contig11737_2246_1) or (P_canaliculata_contig13893_4993_1) or (P_canaliculata_contig136295_4661_1) or (P_canaliculata_contig113026_1675_1) or (P_canaliculata_contig59_19085_1) or (P_canaliculata_contig141330_5322_1) or (P_canaliculata_contig466_17096_1) or (P_canaliculata_contig14_5157_1 and P_canaliculata_contig163679_7802_1) or (P_canaliculata_contig466_17096_1 and P_canaliculata_contig20860_10393_1) or (P_canaliculata_contig113485_1727_1) or (P_canaliculata_contig54_18294_1) or (P_canaliculata_contig117180_2217_1) or (P_canaliculata_contig24832_11837_1 and P_canaliculata_contig645_19835_1 and P_canaliculata_contig1319_4130_1 and P_canaliculata_contig24832_11836_1 and P_canaliculata_contig2726_12630_1 and P_canaliculata_contig68873_20353_1 and P_canaliculata_contig2158_10668_1 and P_canaliculata_contig22466_11006_1 and P_canaliculata_contig37609_15292_1 and P_canaliculata_contig15932_7349_1 and P_canaliculata_contig4738_17286_1) or (P_canaliculata_contig46110_17012_1 and P_canaliculata_contig71111_20646_1) or (P_canaliculata_contig29_13197_1) or (P_canaliculata_contig23358_11334_1 and P_canaliculata_contig57360_18820_1 and P_canaliculata_contig13893_4993_1 and P_canaliculata_contig33317_14321_1 and P_canaliculata_contig11737_2246_1) or (P_canaliculata_contig136952_4745_1) or (P_canaliculata_contig357_14866_1) or (P_canaliculata_contig18_9129_1) or (P_canaliculata_contig1220_2900_1).
- chloride [cytosol] + H2O [cytosol] + ATP [cytosol] => chloride [extracellular] + phosphate [cytosol] + H+ [cytosol] + ADP [cytosol]. ATP phosphohydrolase (protein-secreting), encoded by (P_canaliculata_contig11011_1330_1) or (P_canaliculata_contig13205_4154_1) or (P_canaliculata_contig10532_727_1) or (P_canaliculata_contig3278_14173_1) or (P_canaliculata_contig2686_12492_1 and P_canaliculata_contig31886_13978_1 and P_canaliculata_contig13590_4609_1 and P_canaliculata_contig19326_9709_1) or (P_canaliculata_contig4936_17579_1) or (P_canaliculata_contig966_23699_1) or (P_canaliculata_contig1917_9652_1) or (P_canaliculata_contig6283_19622_1) or (P_canaliculata_contig5038_17764_1) or (P_canaliculata_contig3109_13791_1) or (P_canaliculata_contig20923_10418_1) or (P_canaliculata_contig12963_3838_1) or (P_canaliculata_contig9183_23162_1) or (P_canaliculata_contig110_1296_1) or (P_canaliculata_contig18947_9541_1) or (P_canaliculata_contig885_22712_1) or (P_canaliculata_contig29_13196_1 and P_canaliculata_contig6283_19622_1) or (P_canaliculata_contig9388_23398_1) or (P_canaliculata_contig2207_10849_1) or (P_canaliculata_contig2356_11392_1).
- chloride [cytosol] + ATP [cytosol] + H2O [cytosol] <=> chloride [extracellular] + ADP [cytosol] + phosphate [cytosol] + H+ [cytosol]. intracellularly ATP-gated chloride channel, encoded by (P_canaliculata_contig2207_10849_1) or (P_canaliculata_contig18947_9541_1) or (P_canaliculata_contig110_1296_1).
- an organic molecule + chloride + hydrogen peroxide + H+ => an organochlorine compound + 2 H2O in the cytosol. CPO, encoded by P_canaliculata_contig7338_20901_1.
- S-(2-chlorocarboxymethyl)-glutathione + H2O => chloride + glyoxylate + glutathione + H+ in the cytosol. RXN-19612, no gene assigned.
- 2 glutathione + S-sulfo-L-cysteine => glutathione disulfide + L-cysteine + sulfite + H+ in the cytosol. protein-disulfide reductase (glutathione), encoded by (P_canaliculata_contig40950_15972_1 and P_canaliculata_contig10139_232_1) or (P_canaliculata_contig6_19243_1).
- H+ + sulfite <=> hydrogensulfite in the cytosol. RXN-8315, no gene assigned.
- 2 glutathione + an organic hydroperoxide => glutathione disulfide + H2O + an alcohol in the cytosol. RXN-20693, encoded by (P_canaliculata_contig15330_6700_1) or (P_canaliculata_contig8459_22259_1) or (P_canaliculata_contig336_14399_1) or (P_canaliculata_contig23687_11435_1) or (P_canaliculata_contig1745_8821_1) or (P_canaliculata_contig20289_10169_1) or (P_canaliculata_contig8037_21769_1) or (P_canaliculata_contig47_17194_1) or (P_canaliculata_contig20289_10169_1 and P_canaliculata_contig23687_11435_1 and P_canaliculata_contig8037_21769_1) or (P_canaliculata_contig1745_8821_1 and P_canaliculata_contig1745_8820_1) or (P_canaliculata_contig20289_10169_1 and P_canaliculata_contig8037_21769_1) or (P_canaliculata_contig34936_14683_1 and P_canaliculata_contig50980_17850_1) or (P_canaliculata_contig144892_5728_1) or (P_canaliculata_contig8973_22849_1).
- 6-(glutathion-S-yl)-2-methylhydroquinone + glutathione => toluquinol + glutathione disulfide in the cytosol. RXN0-7010, encoded by P_canaliculata_contig759_21195_1.
- 2,3,5,6-tetrachlorohydroquinone + 2 glutathione => 2,3,6-trichlorohydroquinone + chloride + glutathione disulfide in the cytosol. rxn03702, encoded by (P_canaliculata_contig759_21195_1) or (P_canaliculata_contig54_18294_1).
- 2,3,6-trichlorohydroquinone + 2 glutathione => glutathione disulfide + H+ + 2,6-dichlorohydroquinone + chloride in the cytosol. rxn03703, encoded by (P_canaliculata_contig759_21195_1) or (P_canaliculata_contig54_18294_1).
- a ribonucleoside diphosphate + a reduced thioredoxin => a 2'-deoxyribonucleoside 5'-diphosphate + H2O + an oxidized thioredoxin in the cytosol. ADPREDUCT-RXN, encoded by (P_canaliculata_contig11368_1745_1) or (P_canaliculata_contig6325_19695_1 and P_canaliculata_contig8069_21812_1).
- 3 S-adenosyl-L-methionine + arsenic triglutathione + 3 a reduced thioredoxin => 3 S-adenosyl-L-homocysteine + trimethylarsane + 3 glutathione + 3 an oxidized thioredoxin + 3 H+ in the cytosol. RXN-21028, encoded by (P_canaliculata_contig16010_7461_1) or (P_canaliculata_contig19323_9707_1).
- trimethylarsane + hydrogen peroxide => trimethylarsine oxide + H2O in the cytosol. RXN-22327, no gene assigned.
- ATP + a reduced thioredoxin => dATP + an oxidized thioredoxin + H2O in the cytosol. ribonucleoside-triphosphate reductase, encoded by P_canaliculata_contig165650_8012_1.
- GTP + a reduced thioredoxin => dGTP + an oxidized thioredoxin + H2O in the cytosol. ribonucleoside-triphosphate reductase, encoded by P_canaliculata_contig165650_8012_1.
- H2O + dGTP => H+ + triphosphate + 2'-deoxyguanosine in the cytosol. dGTPase, encoded by P_canaliculata_contig4249_16306_1.
- H2O + triphosphate => phosphate + diphosphate in the cytosol. Triphosphate phosphohydrolase, encoded by P_canaliculata_contig40147_15822_1.
- dGTP + 2 H2O => dGMP + 2 phosphate + 2 H+ in the cytosol. RXN-14208, encoded by (P_canaliculata_contig476_17315_1) or (P_canaliculata_contig13820_4906_1).
- CTP + a reduced thioredoxin => dCTP + an oxidized thioredoxin + H2O in the cytosol. ribonucleoside-triphosphate reductase, encoded by P_canaliculata_contig165650_8012_1.
- dCTP + 2 H2O => dCMP + 2 phosphate + 2 H+ in the cytosol. RXN-14198, encoded by (P_canaliculata_contig476_17315_1) or (P_canaliculata_contig13820_4906_1).
- UTP + a reduced thioredoxin => dUTP + an oxidized thioredoxin + H2O in the cytosol. ribonucleoside-triphosphate reductase, encoded by P_canaliculata_contig165650_8012_1.
- dUTP + 2 H2O => dUMP + 2 phosphate + 2 H+ in the cytosol. RXN-14199, encoded by (P_canaliculata_contig476_17315_1) or (P_canaliculata_contig13820_4906_1).
- S-adenosyl-L-methionine + arsenic triglutathione + a reduced thioredoxin + 2 H2O => S-adenosyl-L-homocysteine + methylarsonous acid + H+ + an oxidized thioredoxin + 3 glutathione in the cytosol. RXN-22330, encoded by (P_canaliculata_contig16010_7461_1) or (P_canaliculata_contig19323_9707_1).
- methylarsonous acid <=> methylarsonite + 2 H+ in the cytosol. RXN-22318, no gene assigned.
- S-adenosyl-L-methionine + roxarsone (III)-glutathione complex + H2O + a reduced thioredoxin => S-adenosyl-L-homocysteine + 2 glutathione + methylroxarsone (III) + an oxidized thioredoxin in the cytosol. RXN-22358, encoded by (P_canaliculata_contig16010_7461_1) or (P_canaliculata_contig19323_9707_1).
- 2 methylroxarsone (III) + dioxygen => 2 methylroxarsone (V) + 2 H+ in the cytosol. RXN-22360, no gene assigned.
- S-adenosyl-L-methionine + HAPA (III)-glutathione complex + H2O + a reduced thioredoxin => S-adenosyl-L-homocysteine + (3-amino-4-hydroxyphenyl)(methyl)arsinous acid + 2 glutathione + an oxidized thioredoxin + H+ in the cytosol. RXN-22363, encoded by (P_canaliculata_contig16010_7461_1) or (P_canaliculata_contig19323_9707_1).
- 2 (3-amino-4-hydroxyphenyl)(methyl)arsinous acid + dioxygen => 2 (3-amino-4-hydroxyphenyl)(methyl)arsinate + 2 H+ in the cytosol. RXN-22361, no gene assigned.
- a reduced thioredoxin + an organic hydroperoxide => an oxidized thioredoxin + H2O + an alcohol in the cytosol. RXN0-5468, encoded by (P_canaliculata_contig336_14399_1) or (P_canaliculata_contig8459_22259_1) or (P_canaliculata_contig47_17194_1) or (P_canaliculata_contig1745_8821_1) or (P_canaliculata_contig11455_1871_1) or (P_canaliculata_contig15330_6700_1) or (P_canaliculata_contig20289_10169_1) or (P_canaliculata_contig23687_11435_1) or (P_canaliculata_contig1745_8821_1 and P_canaliculata_contig1745_8820_1) or (P_canaliculata_contig34936_14683_1 and P_canaliculata_contig50980_17850_1) or (P_canaliculata_contig8037_21769_1) or (P_canaliculata_contig20289_10169_1 and P_canaliculata_contig8037_21769_1) or (P_canaliculata_contig144892_5728_1) or (P_canaliculata_contig5344_18235_1) or (P_canaliculata_contig20289_10169_1 and P_canaliculata_contig23687_11435_1 and P_canaliculata_contig8037_21769_1) or (P_canaliculata_contig40_15788_1) or (P_canaliculata_contig8973_22849_1) or (P_canaliculata_contig725_20810_1).
- a reduced thioredoxin + hydrogen peroxide => an oxidized thioredoxin + 2 H2O in the cytosol. RXN0-267, encoded by (P_canaliculata_contig15330_6700_1) or (P_canaliculata_contig336_14399_1) or (P_canaliculata_contig8037_21769_1) or (P_canaliculata_contig23687_11435_1) or (P_canaliculata_contig8459_22259_1) or (P_canaliculata_contig20289_10169_1) or (P_canaliculata_contig1745_8821_1) or (P_canaliculata_contig47_17194_1) or (P_canaliculata_contig20289_10169_1 and P_canaliculata_contig23687_11435_1 and P_canaliculata_contig8037_21769_1) or (P_canaliculata_contig1745_8821_1 and P_canaliculata_contig1745_8820_1) or (P_canaliculata_contig20289_10169_1 and P_canaliculata_contig8037_21769_1) or (P_canaliculata_contig5344_18235_1) or (P_canaliculata_contig34936_14683_1 and P_canaliculata_contig50980_17850_1) or (P_canaliculata_contig11455_1871_1) or (P_canaliculata_contig144892_5728_1) or (P_canaliculata_contig40_15788_1) or (P_canaliculata_contig8973_22849_1) or (P_canaliculata_contig725_20810_1).
- a protein-L-methionine-(S)-S-oxide + a reduced thioredoxin => a [protein]-L-methionine + an oxidized thioredoxin + H2O in the cytosol. MsrA, encoded by (P_canaliculata_contig26287_12355_1) or (P_canaliculata_contig7451_21043_1) or (P_canaliculata_contig3732_15243_1) or (P_canaliculata_contig8739_22580_1) or (P_canaliculata_contig5792_18874_1) or (P_canaliculata_contig124178_3162_1) or (P_canaliculata_contig12008_2611_1) or (P_canaliculata_contig22926_11165_1) or (P_canaliculata_contig418_16168_1).
- a reduced thioredoxin + hydrogen peroxide => an oxidized thioredoxin + 2 H2O in the cytosol. RXN0-267, encoded by (P_canaliculata_contig20289_10169_1 and P_canaliculata_contig23687_11435_1 and P_canaliculata_contig8037_21769_1) or (P_canaliculata_contig336_14399_1) or (P_canaliculata_contig1745_8821_1 and P_canaliculata_contig1745_8820_1) or (P_canaliculata_contig8459_22259_1) or (P_canaliculata_contig15330_6700_1) or (P_canaliculata_contig1745_8821_1) or (P_canaliculata_contig20289_10169_1) or (P_canaliculata_contig23687_11435_1) or (P_canaliculata_contig8037_21769_1) or (P_canaliculata_contig5344_18235_1) or (P_canaliculata_contig20289_10169_1 and P_canaliculata_contig8037_21769_1) or (P_canaliculata_contig47_17194_1) or (P_canaliculata_contig11455_1871_1) or (P_canaliculata_contig34936_14683_1 and P_canaliculata_contig50980_17850_1) or (P_canaliculata_contig144892_5728_1) or (P_canaliculata_contig40_15788_1) or (P_canaliculata_contig8973_22849_1) or (P_canaliculata_contig725_20810_1).
- a phosphatidylglycerol + an osmoregulated periplasmic glucan <=> an osmoregulated periplasmic glucan with phosphoglycerol substituent + a 1,2-diacyl-sn-glycerol + H+ in the cytosol. oligosaccharide glycerophosphotransferase, encoded by (P_canaliculata_contig98864_24002_1) or (P_canaliculata_contig92027_23182_1).
- a donor xyloglucan + an acceptor xyloglucan <=> a donor Xyloglucan with cleaved xyloglucanyl segment + an acceptor xyloglucan with xyloglucanyl segment in the cytosol. endo-xyloglucan transferase, encoded by (P_canaliculata_contig1813_9193_1) or (P_canaliculata_contig5070_17823_1) or (P_canaliculata_contig1813_9193_1 and P_canaliculata_contig5070_17823_1).
- UDP-N-acetyl-α-D-glucosamine + a [protein]-trans-4-hydroxy-L-proline => a protein-O-(N-acetyl-D-glucosaminyl)-trans-4-hydroxy-L-proline + UDP + H+ in the cytosol. Skp1-HyPro GlcNAc-transferase, encoded by (P_canaliculata_contig3813_15407_1) or (P_canaliculata_contig4825_17411_1).
- UDP-N-acetyl-α-D-galactosamine + an N-acetyl-β-D-glucosaminyl-R <=> N-acetyl-β-D-galactosaminyl-(1->4)-N-acetyl-β-D-glucosaminyl-[protein] + H+ + UDP in the cytosol. N-acetyl-beta-glucosaminyl-glycoprotein 4-beta-N-acetylgalactosaminyltransferase, encoded by (P_canaliculata_contig3957_15666_1) or (P_canaliculata_contig1628_7718_1).
- UDP-α-D-galactose + a 2-(2-hydroxyacyl)sphingosine => a 1-(β-D-galactosyl)-2-(2-hydroxyacyl)sphingosine + H+ + UDP in the cytosol. 2-hydroxyacylsphingosine 1-beta-galactosyltransferase, encoded by (P_canaliculata_contig19535_9790_1) or (P_canaliculata_contig8939_22808_1 and P_canaliculata_contig29759_13413_1) or (P_canaliculata_contig29759_13413_1).
- UDP-N-acetyl-α-D-glucosamine + a [protein]-L-asparagine <=> a [protein]-N4-(N-acetyl-β-D-glucosaminyl)-L-asparagine + UDP + H+ in the cytosol. N-acetylglucosaminyltransferase I, encoded by (P_canaliculata_contig8398_22206_1) or (P_canaliculata_contig22779_11105_1) or (P_canaliculata_contig49040_17543_1) or (P_canaliculata_contig780_21490_1) or (P_canaliculata_contig1637_7805_1) or (P_canaliculata_contig15103_6430_1) or (P_canaliculata_contig10107_193_1) or (P_canaliculata_contig15469_6843_1).
- a [protein]-N4-(N-acetyl-β-D-glucosaminyl)-L-asparagine + H2O => H+ + N-acetyl-β-glucosaminylamine + a [protein]-L-aspartate in the cytosol. Jack-bean glycopeptidase, encoded by (P_canaliculata_contig413_16030_1) or (P_canaliculata_contig1105_1375_1) or (P_canaliculata_contig30295_13597_1) or (P_canaliculata_contig35_14710_1 and P_canaliculata_contig30295_13597_1).
- ATP + N-acetyl-D-galactosamine => N-acetyl-α-D-galactosamine 1-phosphate + ADP + H+ in the cytosol. ATP:N-acetyl-D-galactosamine 1-phosphotransferase, encoded by P_canaliculata_contig13150_4088_1.
- ATP + an IκB protein <=> ADP + a phosphorylated IκB protein in the cytosol. 2.7.11.10-RXN, encoded by (P_canaliculata_contig7058_20550_1) or (P_canaliculata_contig20263_10159_1) or (P_canaliculata_contig399_15728_1).
- a rhodopsin + ATP <=> a phosphorhodopsin + ADP in the cytosol. ATP:rhodopsin phosphotransferase, encoded by P_canaliculata_contig20408_10224_1.
- ATP + a β-adrenergic receptor <=> ADP + a phosphorylated β-adrenergic receptor in the cytosol. ADRBK1, encoded by (P_canaliculata_contig20408_10224_1) or (P_canaliculata_contig20539_10273_1).
- ATP + a G protein-coupled receptor <=> ADP + a phosphorylated G protein-coupled receptor in the cytosol. G protein-coupled receptor kinase, encoded by (P_canaliculata_contig20408_10224_1) or (P_canaliculata_contig1922_9678_1) or (P_canaliculata_contig5412_18332_1) or (P_canaliculata_contig5412_18331_1) or (P_canaliculata_contig20539_10273_1) or (P_canaliculata_contig71_20617_1).
- a phosphorylase b + 2 ATP <=> a phosphorylase a + 2 ADP in the cytosol. ATP:phosphorylase-b phosphotransferase, encoded by (P_canaliculata_contig3042_13636_1) or (P_canaliculata_contig15675_7080_1) or (P_canaliculata_contig39323_15629_1).
- ATP + elongation factor 2 <=> ADP + phosphorylated elongation-factor 2 in the cytosol. ATP:[elongation factor 2] phosphotransferase, encoded by (P_canaliculata_contig7783_21468_1) or (P_canaliculata_contig8486_22286_1) or (P_canaliculata_contig9388_23399_1) or (P_canaliculata_contig186_9375_1 and P_canaliculata_contig51_17858_1) or (P_canaliculata_contig51_17858_1).
- ATP + a protein containing an (L-serine/L-threonine)-L-proline motif => a protein containing a phosphorylated (L-serine/L-threonine)-L-proline motif + H+ + ADP in the cytosol. 2.7.11.13-RXN, encoded by (P_canaliculata_contig19782_9916_1) or (P_canaliculata_contig2973_13405_1) or (P_canaliculata_contig10821_1091_1) or (P_canaliculata_contig5617_18618_1) or (P_canaliculata_contig69394_20403_1) or (P_canaliculata_contig4432_16680_1) or (P_canaliculata_contig46504_17086_1) or (P_canaliculata_contig71_20626_1 and P_canaliculata_contig23_11194_1 and P_canaliculata_contig585_18976_1) or (P_canaliculata_contig5500_18470_1) or (P_canaliculata_contig375_15276_1) or (P_canaliculata_contig59074_19100_1) or (P_canaliculata_contig7058_20550_1) or (P_canaliculata_contig102_294_1) or (P_canaliculata_contig372_15212_1) or (P_canaliculata_contig11094_1432_1 and P_canaliculata_contig46504_17086_1) or (P_canaliculata_contig69394_20403_1 and P_canaliculata_contig10821_1091_1) or (P_canaliculata_contig11094_1432_1) or (P_canaliculata_contig9529_23555_1) or (P_canaliculata_contig10239_379_1) or (P_canaliculata_contig20263_10159_1) or (P_canaliculata_contig3834_15449_1) or (P_canaliculata_contig5107_17873_1) or (P_canaliculata_contig399_15728_1) or (P_canaliculata_contig1407_5247_1) or (P_canaliculata_contig1407_5247_1 and P_canaliculata_contig17231_8737_1) or (P_canaliculata_contig1778_8996_1) or (P_canaliculata_contig26720_12464_1) or (P_canaliculata_contig4579_16943_1) or (P_canaliculata_contig831_22091_1).
- ATP + a [MAP kinase kinase]-(L-serine/L-threonine) => ADP + a [MAP kinase kinase] (L-serine/L-threonine) phosphate + H+ in the cytosol. 2.7.11.25-RXN, encoded by (P_canaliculata_contig9454_23474_1) or (P_canaliculata_contig19790_9919_1) or (P_canaliculata_contig13784_4860_1) or (P_canaliculata_contig6327_19697_1) or (P_canaliculata_contig20263_10159_1) or (P_canaliculata_contig7058_20550_1) or (P_canaliculata_contig31609_13917_1) or (P_canaliculata_contig5642_18650_1) or (P_canaliculata_contig7357_20929_1) or (P_canaliculata_contig7000_20489_1) or (P_canaliculata_contig4440_16695_1) or (P_canaliculata_contig9288_23286_1) or (P_canaliculata_contig32945_14215_1) or (P_canaliculata_contig81_21843_1) or (P_canaliculata_contig22909_11157_1) or (P_canaliculata_contig11363_1738_1) or (P_canaliculata_contig6151_19444_1) or (P_canaliculata_contig4773_17336_1) or (P_canaliculata_contig1006_135_1) or (P_canaliculata_contig6327_19698_1) or (P_canaliculata_contig399_15728_1) or (P_canaliculata_contig2002_10074_1) or (P_canaliculata_contig6597_19996_1) or (P_canaliculata_contig1805_9153_1).
- ATP + a [receptor protein] Ser/Thr => ADP + a [receptor protein] (L-serine/L-threonine) phosphate + H+ in the cytosol. 2.7.11.30-RXN, encoded by (P_canaliculata_contig7058_20550_1) or (P_canaliculata_contig20263_10159_1) or (P_canaliculata_contig31715_13946_1) or (P_canaliculata_contig18198_9221_1) or (P_canaliculata_contig20344_10211_1) or (P_canaliculata_contig1788_9048_1) or (P_canaliculata_contig448_16788_1) or (P_canaliculata_contig399_15728_1).
- ATP + a branched-chain 2-keto acid dehydrogenase <=> ADP + a phosphorylated branched-chain 2-keto acid dehydrogenase in the cytosol. ATP:[3-methyl-2-oxobutanoate dehydrogenase (acetyl-transferring)] phosphotransferase, encoded by P_canaliculata_contig26136_12310_1.
- a myosin heavy chain + ATP <=> a myosin-heavy chain-phosphate + ADP in the cytosol. myosin heavy chain kinase, encoded by (P_canaliculata_contig9963_24077_1) or (P_canaliculata_contig675_20187_1) or (P_canaliculata_contig675_20186_1) or (P_canaliculata_contig5238_18099_1 and P_canaliculata_contig5238_18098_1) or (P_canaliculata_contig77_21340_1 and P_canaliculata_contig70314_20517_1) or (P_canaliculata_contig20348_10212_1) or (P_canaliculata_contig8486_22286_1).
- Fas-activated serine/threonine protein + ATP <=> Fas-activated serine/threonine phosphoprotein + ADP in the cytosol. 2.7.11.8-RXN, encoded by (P_canaliculata_contig7058_20550_1) or (P_canaliculata_contig20263_10159_1) or (P_canaliculata_contig399_15728_1).
- Goodpasture antigen-binding protein + ATP <=> Goodpasture antigen-binding phosphoprotein + ADP in the cytosol. 2.7.11.9-RXN, encoded by (P_canaliculata_contig20263_10159_1) or (P_canaliculata_contig7058_20550_1) or (P_canaliculata_contig399_15728_1).
- ATP + a [protein]-L-serine => ADP + a [protein]-O-phospho-L-serine + H+ in the cytosol. 2.7.11.13-RXN, encoded by (P_canaliculata_contig11467_1883_1) or (P_canaliculata_contig1922_9678_1) or (P_canaliculata_contig17943_9092_1) or (P_canaliculata_contig3817_15415_1) or (P_canaliculata_contig568_18698_1) or (P_canaliculata_contig5412_18331_1) or (P_canaliculata_contig1405_5221_1) or (P_canaliculata_contig31715_13946_1) or (P_canaliculata_contig5106_17871_1) or (P_canaliculata_contig164989_7941_1) or (P_canaliculata_contig7058_20550_1) or (P_canaliculata_contig21018_10463_1) or (P_canaliculata_contig7098_20613_1) or (P_canaliculata_contig365_15069_1) or (P_canaliculata_contig21675_10704_1) or (P_canaliculata_contig4780_17345_1) or (P_canaliculata_contig14000_5171_1).
- ATP + a [mitogen-activated protein kinase]-L-threonine <=> a [mitogen-activated protein kinase] L-threonine phosphate + ADP + H+ in the cytosol. MAP kinase kinase, encoded by (P_canaliculata_contig5500_18470_1) or (P_canaliculata_contig18423_9300_1) or (P_canaliculata_contig71_20626_1 and P_canaliculata_contig23_11194_1 and P_canaliculata_contig585_18976_1) or (P_canaliculata_contig3348_14371_1) or (P_canaliculata_contig10239_379_1) or (P_canaliculata_contig5107_17873_1) or (P_canaliculata_contig976_23857_1) or (P_canaliculata_contig81_21851_1) or (P_canaliculata_contig4715_17227_1) or (P_canaliculata_contig7614_21242_1) or (P_canaliculata_contig976_23857_1 and P_canaliculata_contig18423_9300_1) or (P_canaliculata_contig3348_14371_1 and P_canaliculata_contig7614_21242_1) or (P_canaliculata_contig5617_18618_1) or (P_canaliculata_contig6132_19414_1) or (P_canaliculata_contig26720_12464_1).
- a nucleoside triphosphate + AMP <=> a nucleoside diphosphate + ADP in the cytosol. GTP:AMP phosphotransferase, encoded by P_canaliculata_contig179_9060_1 and P_canaliculata_contig5106_17872_1.
- a nucleoside diphosphate + H2O => a nucleoside 5'-monophosphate + phosphate + H+ in the cytosol. nucleoside-diphosphatase, encoded by (P_canaliculata_contig22566_11035_1) or (P_canaliculata_contig12177_2858_1 and P_canaliculata_contig6600_20002_1) or (P_canaliculata_contig12177_2858_1) or (P_canaliculata_contig3018_13562_1) or (P_canaliculata_contig476_17315_1) or (P_canaliculata_contig115600_2004_1) or (P_canaliculata_contig4645_17079_1) or (P_canaliculata_contig42145_16257_1) or (P_canaliculata_contig3018_13562_1 and P_canaliculata_contig22566_11035_1) or (P_canaliculata_contig13820_4906_1).
- a nucleoside diphosphate-glucose + D-fructofuranose <=> a nucleoside diphosphate + sucrose + H+ in the cytosol. NDP-glucose:D-fructose 2-alpha-D-glucosyltransferase, encoded by (P_canaliculata_contig21054_10470_1) or (P_canaliculata_contig28090_12937_1) or (P_canaliculata_contig28090_12938_1 and P_canaliculata_contig28090_12937_1) or (P_canaliculata_contig201_10106_1 and P_canaliculata_contig35_14709_1) or (P_canaliculata_contig28090_12938_1) or (P_canaliculata_contig28090_12938_1 and P_canaliculata_contig201_10106_1 and P_canaliculata_contig35_14709_1 and P_canaliculata_contig28090_12937_1).
- H+ + α-D-xylose 1-phosphate + UTP <=> UDP-α-D-xylose + diphosphate in the cytosol. UTP:xylose-1-phosphate uridylyltransferase, encoded by (P_canaliculata_contig10976_1263_1 and P_canaliculata_contig22265_10930_1) or (P_canaliculata_contig369_15141_1) or (P_canaliculata_contig92294_23211_1 and P_canaliculata_contig1157_2016_1 and P_canaliculata_contig35796_14884_1 and P_canaliculata_contig124729_3229_1 and P_canaliculata_contig138429_4934_1) or (P_canaliculata_contig39536_15656_1 and P_canaliculata_contig1152_1932_1 and P_canaliculata_contig36400_15049_1) or (P_canaliculata_contig19892_9964_1) or (P_canaliculata_contig34206_14560_1) or (P_canaliculata_contig21329_10581_1).
- UTP + a sugar 1-phosphate + H+ <=> diphosphate + a UDP-sugar in the cytosol. UTP:N-acetyl-alpha-D-glucosamine-1-phosphate uridylyltransferase, encoded by (P_canaliculata_contig836_22165_1) or (P_canaliculata_contig34206_14560_1) or (P_canaliculata_contig20581_10281_1) or (P_canaliculata_contig514_17935_1) or (P_canaliculata_contig21329_10581_1) or (P_canaliculata_contig10976_1263_1 and P_canaliculata_contig22265_10930_1) or (P_canaliculata_contig369_15141_1) or (P_canaliculata_contig92294_23211_1 and P_canaliculata_contig1157_2016_1 and P_canaliculata_contig35796_14884_1 and P_canaliculata_contig124729_3229_1 and P_canaliculata_contig138429_4934_1) or (P_canaliculata_contig39536_15656_1 and P_canaliculata_contig1152_1932_1 and P_canaliculata_contig36400_15049_1) or (P_canaliculata_contig514_17935_1 and P_canaliculata_contig836_22165_1) or (P_canaliculata_contig18765_9443_1 and P_canaliculata_contig20581_10281_1) or (P_canaliculata_contig2698_12545_1) or (P_canaliculata_contig18765_9443_1) or (P_canaliculata_contig19892_9964_1).
- a UDP-sugar + H2O => UMP + an α-D-aldose 1-phosphate + 2 H+ in the cytosol. UDP-sugar diphosphatase, encoded by (P_canaliculata_contig9067_23012_1) or (P_canaliculata_contig112219_1581_1).
- UDP-N-acetyl-α-D-glucosamine + an α-D-Man-(1→2)-α-D-Man-(1→2)-α-D-Man-(1→3)-[α-D-Man-(1→2)-α-D-Man-(1→3)-[α-D-Man-(1→6)]-α-D-Man-(1→6)]-β-D-Man-(1→4)-β-D-GlcNAc-(1→4)-α-D-GlcNAc-L-asparaginyl-[lysosomal protein] => an α-D-GlcNAc-(phospho)-6-α-D-Man-(1→2)-α-D-Man-(1→2)-α-D-Man-(1→3)-[α-D-Man-(1→2)-α-D-Man-(1→3)-[α-D-Man-(1→6)]-α-D-Man-(1→6)]-β-D-Man-(1→4)-β-D-GlcNAc-(1→4)-α-D-GlcNAc-L-asparaginyl-[lysosomal protein] + UMP + H+ in the cytosol. N-acetylglucosaminyl phosphotransferase, encoded by P_canaliculata_contig6_19235_1.
- 1-carboxyvinyl carboxyphosphonate + H+ <=> CO2 + 3-(hydroxyphosphinoyl)pyruvate in the cytosol. 1-Carboxyvinyl carboxyphosphonate phosphorylmutase (decarboxylating), encoded by P_canaliculata_contig22399_10972_1.
- an α-D-glucan + H2O + ATP => [6-O-phospho-α-glucan] + AMP + phosphate + 2 H+ in the cytosol. ATP:alpha-glucan, water phosphotransferase, encoded by (P_canaliculata_contig40147_15822_1) or (P_canaliculata_contig75253_21125_1) or (P_canaliculata_contig39019_15575_1) or (P_canaliculata_contig141380_5330_1).
- acetoacetyl-CoA + NADPH + H+ => (S)-3-hydroxybutanoyl-CoA + NADP+ in the cytosol. (S)-3-Hydroxybutanoyl-CoA:NADP+ oxidoreductase, encoded by P_canaliculata_contig8_21691_1.
- a ribonucleoside 3'-phosphate + H2O => a ribonucleoside + phosphate in the cytosol. 3'-mononucleotidase, encoded by P_canaliculata_contig13521_4522_1 and P_canaliculata_contig13521_4523_1.
- a 1-acyl-sn-glycerol + H2O => a fatty acid + H+ + glycerol in the cytosol. acylglycerol lipase, encoded by (P_canaliculata_contig21355_10588_1) or (P_canaliculata_contig16813_8303_1) or (P_canaliculata_contig42624_16324_1 and P_canaliculata_contig3318_14254_1) or (P_canaliculata_contig70_20480_1).
- NADP+ + glycerol => H+ + dihydroxyacetone + NADPH in the cytosol. Glycerol:NADP+ 2-oxidoreductase, encoded by P_canaliculata_contig14071_5256_1.
- 4-methylumbelliferyl acetate + H2O => H+ + acetate + 4-methylumbelliferone in the cytosol. 4-Methylumbelliferyl-acetate acylhydrolase, encoded by (P_canaliculata_contig10778_1018_1) or (P_canaliculata_contig3414_14531_1).
- acetylxylan + H2O => a (1→4)-β-D-xylan + acetate in the cytosol. acetylxylan esterase, encoded by (P_canaliculata_contig4205_16242_1) or (P_canaliculata_contig72326_20788_1).
- RNase II degradation substrate mRNA + H2O => a nucleoside 5'-monophosphate in the cytosol. Exoribonuclease II, encoded by (P_canaliculata_contig1297_3846_1) or (P_canaliculata_contig48788_17486_1) or (P_canaliculata_contig353_14768_1).
- a mRNA with poly(A) tail + H2O => an mRNA + AMP in the cytosol. poly(A)-specific ribonuclease, encoded by (P_canaliculata_contig28645_13099_1) or (P_canaliculata_contig26593_12420_1) or (P_canaliculata_contig19499_9774_1) or (P_canaliculata_contig33521_14380_1) or (P_canaliculata_contig20229_10144_1) or (P_canaliculata_contig56207_18621_1) or (P_canaliculata_contig7154_20691_1) or (P_canaliculata_contig71_20624_1) or (P_canaliculata_contig1660_8054_1 and P_canaliculata_contig8178_21937_1) or (P_canaliculata_contig975_23839_1) or (P_canaliculata_contig14908_6195_1) or (P_canaliculata_contig34091_14520_1 and P_canaliculata_contig27753_12785_1 and P_canaliculata_contig4183_16175_1 and P_canaliculata_contig2830_13013_1) or (P_canaliculata_contig21854_10754_1 and P_canaliculata_contig17913_9083_1) or (P_canaliculata_contig36436_15054_1) or (P_canaliculata_contig20369_10218_1) or (P_canaliculata_contig6133_19415_1) or (P_canaliculata_contig21854_10754_1 and P_canaliculata_contig14021_5194_1 and P_canaliculata_contig17913_9083_1) or (P_canaliculata_contig17913_9083_1) or (P_canaliculata_contig14021_5194_1) or (P_canaliculata_contig51715_17994_1) or (P_canaliculata_contig1976_9905_1) or (P_canaliculata_contig21854_10754_1) or (P_canaliculata_contig7154_20691_1 and P_canaliculata_contig103902_537_1) or (P_canaliculata_contig152860_6646_1 and P_canaliculata_contig1138_1761_1 and P_canaliculata_contig3982_15696_1) or (P_canaliculata_contig128_3623_1).
- a palmitoylated protein + H2O => palmitate + a protein in the cytosol. palmitoyl-(protein) hydrolase, encoded by (P_canaliculata_contig10383_528_1) or (P_canaliculata_contig16813_8303_1) or (P_canaliculata_contig211_10494_1) or (P_canaliculata_contig9174_23151_1) or (P_canaliculata_contig2779_12806_1) or (P_canaliculata_contig399_15716_1).